Tetrahydrofolate interconversion in Allosediminivita pacifica

Class: One-carbon metabolism. Proteins placed by automatic annotation (unreviewed entries).

Member: glycine hydroxymethyltransferase (EC 2.1.2.1); D-alanine 2-hydroxymethyltransferase (EC 2.1.2.7). Genes: glyA (C8N44_11597, A0A2T6ASE5)
  (6R)-5,10-methylene-5,6,7,8-tetrahydrofolate + glycine + H2O = (6S)-5,6,7,8-tetrahydrofolate + L-serine [RHEA:15481]
  (6R)-5,10-methylene-5,6,7,8-tetrahydrofolate + D-alanine + H2O = 2-methylserine + (6S)-5,6,7,8-tetrahydrofolate [RHEA:10064]
Member: methylenetetrahydrofolate reductase (NADH) (EC 1.5.1.54); methylenetetrahydrofolate reductase [NAD(P)H] (EC 1.5.1.20). Genes: C8N44_10620 (A0A2T6B0V5)
  (6S)-5-methyl-5,6,7,8-tetrahydrofolate + NAD(+) = (6R)-5,10-methylene-5,6,7,8-tetrahydrofolate + NADH + H(+) [RHEA:19821]
Member: methenyltetrahydrofolate cyclohydrolase (EC 3.5.4.9); methylenetetrahydrofolate dehydrogenase (NADP(+)) (EC 1.5.1.5). Genes: folD (C8N44_101151, A0A2T6B9V1)
  (6R)-5,10-methenyltetrahydrofolate + H2O = (6R)-10-formyltetrahydrofolate + H(+) [RHEA:23700]
  (6R)-5,10-methylene-5,6,7,8-tetrahydrofolate + NADP(+) = (6R)-5,10-methenyltetrahydrofolate + NADPH [RHEA:22812]
